Photobacterium_phosphoreum_S39_bc34__testmultiplegenomes.RAST.fbamodel (TheMEMOLab/SalmonMicrobialGenomeAtlas_SMGA): Glycerophospholipid metabolism
Organism: Photobacterium phosphoreum
5 reactions and 5 genes.
The model file names no subsystems; reactions are grouped by the subsystem or pathway that their identifiers have in BiGG, VMH, KEGG or MetaCyc, so a group may be only a fragment of its pathway.

1. sn-Glycero-3-phosphocholine glycerophosphohydrolase, EC 3.1.4.2, 3.1.4.46
   H2O + Glycerophosphocholine -> H+ + Glycerol-3-phosphate + Choline  (cytosol_0)
   Genes: Photobacterium_phosphoreum_S39_bc34__testmultiplegenomes.RAST.CDS.3350

2. sn-Glycerol-3-phosphate:NADP+ 2-oxidoreductase, EC 1.1.1.94
   NADP + Glycerol-3-phosphate <-> NADPH + H+ + Glycerone-phosphate  (cytosol_0)
   Genes: Photobacterium_phosphoreum_S39_bc34__testmultiplegenomes.RAST.CDS.2017

3. sn-Glycerol-3-phosphate:NAD+ 2-oxidoreductase, EC 1.1.1.8, 1.1.1.94
   NAD + Glycerol-3-phosphate <-> NADH + H+ + Glycerone-phosphate  (cytosol_0)
   Genes: Photobacterium_phosphoreum_S39_bc34__testmultiplegenomes.RAST.CDS.2017

4. sn-Glycerol-3-phosphate:(acceptor) 2-oxidoreductase, EC 1.1.5.3, 1.1.99.5
   FAD + H+ + Glycerol-3-phosphate <-> Glycerone-phosphate + FADH2  (cytosol_0)
   Genes: Photobacterium_phosphoreum_S39_bc34__testmultiplegenomes.RAST.CDS.2987 or Photobacterium_phosphoreum_S39_bc34__testmultiplegenomes.RAST.CDS.2986 or Photobacterium_phosphoreum_S39_bc34__testmultiplegenomes.RAST.CDS.1950

5. sn-Glycero-3-phosphoethanolamine glycerophosphohydrolase, EC 3.1.4.2, 3.1.4.46
   H2O + Glycerophosphoethanolamine -> H+ + Glycerol-3-phosphate + Aminoethanol  (cytosol_0)
   Genes: Photobacterium_phosphoreum_S39_bc34__testmultiplegenomes.RAST.CDS.3350